AGORA2 Campylobacter sp 10 1 50: Peptide metabolism
Organism: Campylobacter sp 10 1 50
18 reactions and 6 genes.

reaction | equation | compartment | EC | gene rule | PMID
Hydrolysis of L-alanyl-L-aspartate | L-alanyl-L-aspartate + H2O <-> L-alanine + L-aspartate | cytosol | 3.4.11.23 | HMPREF1019_RS08335 or HMPREF1019_RS05110 or HMPREF1019_RS03170 or HMPREF1019_RS02700 or (HMPREF1019_RS05750 or HMPREF1019_RS04480) | -
Hydrolysis of L-alanyl-L-glutamine | L-alanyl-L-glutamine + H2O <-> L-alanine + L-glutamine | cytosol | 3.4.11.23 | HMPREF1019_RS08335 or HMPREF1019_RS05110 or HMPREF1019_RS03170 or HMPREF1019_RS02700 or (HMPREF1019_RS05750 or HMPREF1019_RS04480) | -
Hydrolysis of L-alanyl-L-glutamate | L-alanyl-L-glutamate + H2O <-> L-alanine + L-glutamate | cytosol | 3.4.11.23 | HMPREF1019_RS08335 or HMPREF1019_RS05110 or HMPREF1019_RS03170 or HMPREF1019_RS02700 or (HMPREF1019_RS05750 or HMPREF1019_RS04480) | -
Hydrolysis of L-alanylglycine | L-alanylglycine + H2O <-> L-alanine + Glycine | cytosol | 3.4.11.23 | HMPREF1019_RS08335 or HMPREF1019_RS05110 or HMPREF1019_RS03170 or HMPREF1019_RS02700 or (HMPREF1019_RS04480 or HMPREF1019_RS05750) | -
Hydrolysis of L-alanyl-L-histidine | L-alanyl-L-histidine + H2O <-> L-alanine + L-histidine | cytosol | 3.4.11.23 | HMPREF1019_RS08335 or HMPREF1019_RS05110 or HMPREF1019_RS03170 or HMPREF1019_RS02700 or (HMPREF1019_RS05750 or HMPREF1019_RS04480) | -
Hydrolysis of L-alanyl-L-leucine | L-alanyl-L-leucine + H2O <-> L-alanine + L-leucine | cytosol | 3.4.11.23 | HMPREF1019_RS08335 or HMPREF1019_RS05110 or HMPREF1019_RS03170 or HMPREF1019_RS02700 or (HMPREF1019_RS04480 or HMPREF1019_RS05750) | -
Hydrolysis of L-alanyl-L-threonine | L-alanyl-L-threonine + H2O <-> L-alanine + L-threonine | cytosol | 3.4.11.23 | HMPREF1019_RS08335 or HMPREF1019_RS05110 or HMPREF1019_RS03170 or HMPREF1019_RS02700 or (HMPREF1019_RS04480 or HMPREF1019_RS05750) | -
Hydrolysis of L-methionyl-L-alanine | H2O + L-methionyl-L-alanine <-> L-alanine + L-methionine | cytosol | 3.4.11.23 | HMPREF1019_RS08335 or HMPREF1019_RS05110 or HMPREF1019_RS03170 or HMPREF1019_RS02700 or (HMPREF1019_RS05750 or HMPREF1019_RS04480) | -
Hydrolysis of Glycyl-L-methionine | Glycyl-L-methionine + H2O <-> Glycine + L-methionine | cytosol | 3.4.11.23 | HMPREF1019_RS08335 or HMPREF1019_RS05110 or HMPREF1019_RS03170 or HMPREF1019_RS02700 or (HMPREF1019_RS05750 or HMPREF1019_RS04480) | -
Hydrolysis of Glycyl-L-asparagine | Glycyl-L-asparagine + H2O <-> L-asparagine + Glycine | cytosol | 3.4.11.23 | HMPREF1019_RS08335 or HMPREF1019_RS05110 or HMPREF1019_RS03170 or HMPREF1019_RS02700 or (HMPREF1019_RS04480 or HMPREF1019_RS05750) | -
Hydrolysis of Glycyl-L-aspartate | Glycyl-L-aspartate + H2O <-> L-aspartate + Glycine | cytosol | 3.4.11.23 | HMPREF1019_RS08335 or HMPREF1019_RS05110 or HMPREF1019_RS03170 or HMPREF1019_RS02700 or (HMPREF1019_RS05750 or HMPREF1019_RS04480) | -
Hydrolysis of Glycyl-L-glutamine | Glycyl-L-glutamine + H2O <-> L-glutamine + Glycine | cytosol | 3.4.11.23 | HMPREF1019_RS08335 or HMPREF1019_RS05110 or HMPREF1019_RS03170 or HMPREF1019_RS02700 or (HMPREF1019_RS04480 or HMPREF1019_RS05750) | -
Hydrolysis of Glycyl-L-glutamate | Glycyl-L-glutamate + H2O <-> L-glutamate + Glycine | cytosol | 3.4.11.23 | HMPREF1019_RS08335 or HMPREF1019_RS05110 or HMPREF1019_RS03170 or HMPREF1019_RS02700 or (HMPREF1019_RS05750 or HMPREF1019_RS04480) | -
Hydrolysis of Glycylleucine | Glycylleucine + H2O <-> Glycine + L-leucine | cytosol | 3.4.11.2 | HMPREF1019_RS08335 or HMPREF1019_RS05110 or HMPREF1019_RS03170 or HMPREF1019_RS02700 or (HMPREF1019_RS04480 or HMPREF1019_RS05750) | -
Hydrolysis of Glycylphenylalanine | Glycylphenylalanine + H2O <-> Glycine + L-phenylalanine | cytosol | 3.4.11.2 | HMPREF1019_RS08335 or HMPREF1019_RS05110 or HMPREF1019_RS03170 or HMPREF1019_RS02700 or (HMPREF1019_RS05750 or HMPREF1019_RS04480) | -
Hydrolysis of Prolylglycine | Glycylproline + H2O <-> Glycine + L-proline | cytosol | 3.4.13.18 | HMPREF1019_RS08335 or HMPREF1019_RS05110 or HMPREF1019_RS03170 or HMPREF1019_RS02700 or (HMPREF1019_RS05750 or HMPREF1019_RS04480) | -
Hydrolysis of Glycyl-L-tyrosine | Glycyl-L-tyrosine + H2O <-> Glycine + L-tyrosine | cytosol | 3.4.11.23 | HMPREF1019_RS08335 or HMPREF1019_RS05110 or HMPREF1019_RS03170 or HMPREF1019_RS02700 or (HMPREF1019_RS04480 or HMPREF1019_RS05750) | -
Gly-Cys aminopeptidase | Gly-Cys + H2O -> L-cysteine + Glycine | cytosol | - | HMPREF1019_RS08335 or HMPREF1019_RS05110 or HMPREF1019_RS03170 or HMPREF1019_RS02700 or (HMPREF1019_RS05750 or HMPREF1019_RS04480) | -

Genes: HMPREF1019_RS08335, HMPREF1019_RS05110, HMPREF1019_RS03170, HMPREF1019_RS02700, HMPREF1019_RS05750, HMPREF1019_RS04480